Glyoxylate cycle in Pseudonocardia ammonioxydans

Class: Carbohydrate metabolism. Proteins placed by automatic annotation (unreviewed entries).

Sub-pathway: (S)-malate from isocitrate
Step 2 of 2: malate synthase (EC 2.3.3.9). Genes: glcB (SAMN05216207_103523, A0A1I5F549)
  glyoxylate + acetyl-CoA + H2O = (S)-malate + CoA + H(+) [RHEA:18181]
